Peptidoglycan biosynthesis in Dorcoceras hygrometricum

Class: Cell wall biogenesis. Proteins placed by automatic annotation (unreviewed entries).

Member: UDP-N-acetylmuramate--L-alanine ligase (EC 6.3.2.8). Genes: F511_15557 (A0A2Z7A1Q8)
  UDP-N-acetyl-alpha-D-muramate + L-alanine + ATP = UDP-N-acetyl-alpha-D-muramoyl-L-alanine + ADP + phosphate + H(+) [RHEA:23372]
